A KEGG organism pathway
Organism: Streptomyces profundus (Prokaryotes > Bacteria > Actinomycetota > Streptomyces)
Projected from a reference pathway through KEGG orthologs, so not all of it need apply to this organism.

## Reactions
- dTDP-glucose => dTDP-4-oxo-6-deoxy-D-glucose. dTDP-glucose <=> dTDP-4-oxo-6-deoxy-D-glucose + H2O (R06513, EC 4.2.1.46). Catalysed by dTDP-glucose 4,6-dehydratase: rfbB (K4G22_02640), rfbB (K4G22_25750).
- dTDP-4-oxo-6-deoxy-D-glucose => dTDP-3,4-dioxo-2,6-dideoxy-D-glucose. dTDP-4-oxo-6-deoxy-D-glucose <=> dTDP-3,4-dioxo-2,6-dideoxy-D-glucose + H2O (R05518, EC 4.2.1.159). Catalysed by dTDP-4-dehydro-6-deoxy-alpha-D-glucopyranose 2,3-dehydratase: K4G22_02695, K4G22_25745.
- dTDP-3,4-dioxo-2,6-dideoxy-D-glucose => dTDP-3-amino-2,3,6-trideoxy-4-keto-D-glucose. dTDP-3,4-dioxo-2,6-dideoxy-D-glucose + L-Glutamate <=> dTDP-3-amino-2,3,6-trideoxy-4-keto-D-glucose + 2-Oxoglutarate (R06631, EC 2.6.1.-). Catalysed by dTDP-3-amino-2,3,6-trideoxy-4-keto-D-glucose/dTDP-3-amino-3,4,6-trideoxy-alpha-D-glucose/dTDP-2,6-dideoxy-D-kanosamine transaminase: K4G22_02655, K4G22_25835.
- dTDP-3-amino-2,3,6-trideoxy-C-methyl-D-erythro-hexopyranos-4-ulose <=> dTDP-L-4-oxovancosamine (R06628, EC 5.1.3.-). Catalysed by 5-epimerase: K4G22_02660, K4G22_25840.

Name of this pathway: Biosynthesis of vancomycin group antibiotics - Streptomyces profundus
KEGG pathway sprf01055
Class: Metabolism > Metabolism of terpenoids and polyketides
